Organism: Homo sapiens

Components:
- MUC16 (Mucin-16, UniProt Q8WXI7)
- C1QTNF3 (Complement C1q tumor necrosis factor-related protein 3, UniProt Q9BXJ4)

hu.MAP: huMAP3_06962.1
Evidence: machine learning method evidence used in automatic assertion (ECO:0008004)

Complex: Predicted complex C1QTNF3-MUC16
Complex Portal accession: CPX-11135